Siroheme biosynthesis in Aliidongia dinghuensis

Class: Porphyrin-containing compound metabolism. Proteins placed by automatic annotation (unreviewed entries).

Other members. Genes: cobA (GCM10011611_05200, A0A8J2YPH6)
